Hopanoid biosynthesis in Streptomyces fulvorobeus

Class: Secondary metabolite biosynthesis. Proteins placed by automatic annotation (unreviewed entries).

Other members. Genes: Sfulv_53430 (A0A7J0CDF3), Sfulv_53440 (A0A7J0CF37)
